Organism: Aspergillus awamori. Proteins placed by automatic annotation (unreviewed entries).

Sub-pathway: (S)-3-hydroxy-3-methylglutaryl-CoA from 3-isovaleryl-CoA
Step 2 of 3: methylcrotonoyl-CoA carboxylase (EC 6.4.1.4). Genes: AAWM_00328 (A0A401KDR5)
  3-methylbut-2-enoyl-CoA + hydrogencarbonate + ATP = 3-methyl-(2E)-glutaconyl-CoA + ADP + phosphate + H(+) [RHEA:13589]

Not placed at a step:
Member: propionyl-CoA carboxylase (EC 6.4.1.3). Genes: AAWM_10708 (A0A401L8C4)
  butanoyl-CoA + hydrogencarbonate + ATP = (2S)-ethylmalonyl-CoA + ADP + phosphate + H(+) [RHEA:59520]
  propanoyl-CoA + hydrogencarbonate + ATP = (S)-methylmalonyl-CoA + ADP + phosphate + H(+) [RHEA:23720]

Pathway: L-leucine degradation (amino-acid degradation) in Aspergillus awamori.
